A KEGG organism pathway
Organism: Fibrella aestuarina (Prokaryotes > Bacteria > Bacteroidota > Fibrella)
The steps and any description are KEGG's general ones. This genome's genes are matched to them by orthology.

[Reactions]
- L-Selenocysteine => L-Alanine + Hydrogen selenide. L-Selenocysteine + Reduced acceptor <=> Hydrogen selenide + L-Alanine + Acceptor (R03599, EC 4.4.1.16). Catalysed by cysteine desulfurase / selenocysteine lyase: FAES_2449.
- Hydrogen selenide => Selenophosphoric acid. ATP + Hydrogen selenide + H2O <=> AMP + Selenophosphoric acid + Orthophosphate (R03595, EC 2.7.9.3). Catalysed by selenide, water dikinase: FAES_4487.
- Selenate => Adenylyl selenate. ATP + Selenate <=> Diphosphate + Adenylyl selenate (R04929, EC 2.7.7.4). Catalysed by sulfate adenylyltransferase subunit 1: FAES_4144; sulfate adenylyltransferase subunit 2: FAES_4141.
- Se-Methyl-L-selenocysteine => Methaneselenol. Se-Methyl-L-selenocysteine + H2O <=> Pyruvate + Ammonia + Methaneselenol (R09366, EC 4.4.1.1). Catalysed by cystathionine gamma-lyase: FAES_2845.
- L-Selenocysteine => L-Selenocystathionine. O-Phosphorylhomoserine + L-Selenocysteine <=> L-Selenocystathionine + Orthophosphate (R04944, EC 2.5.1.48). Catalysed by cystathionine gamma-synthase: FAES_4077.
- Selenohomocysteine => L-Selenomethionine. Selenohomocysteine + 5-Methyltetrahydropteroyltri-L-glutamate <=> L-Selenomethionine + Tetrahydropteroyltri-L-glutamate (R09365, EC 2.1.1.13, 2.1.1.14). Catalysed by 5-methyltetrahydrofolate--homocysteine methyltransferase: FAES_5383; 5-methyltetrahydropteroyltriglutamate--homocysteine methyltransferase: FAES_1010.
- L-Selenomethionine => Methaneselenol. L-Selenomethionine + H2O <=> Methaneselenol + Ammonia + 2-Oxobutanoate (R04770, EC 4.4.1.1). Catalysed by cystathionine gamma-lyase: FAES_2845.
- L-Selenomethionine => Selenomethionyl-tRNA(Met). ATP + L-Selenomethionine + tRNA(Met) <=> AMP + Diphosphate + Selenomethionyl-tRNA(Met) (R04773, EC 6.1.1.10). Catalysed by methionyl-tRNA synthetase: FAES_5045.
- L-Selenocysteine => L-Selenocystathionine. O-Succinyl-L-homoserine + L-Selenocysteine <=> L-Selenocystathionine + Succinate (R04946, EC 2.5.1.48). Catalysed by cystathionine gamma-synthase: FAES_4077.
- Selenite => Hydrogen selenide. Hydrogen selenide + 3 NADP+ + 3 H2O <=> Selenite + 3 NADPH + 5 H+ (R03596, EC 1.8.1.9). Catalysed by thioredoxin reductase (NADPH): FAES_1017, FAES_2983.
- Methylselenic acid => Methaneselenol. 2 NADPH + 2 H+ + Methylselenic acid <=> 2 NADP+ + 2 H2O + Methaneselenol (R09372, EC 1.8.1.9). Catalysed by thioredoxin reductase (NADPH): FAES_1017, FAES_2983.

Name of this pathway: Selenocompound metabolism - Fibrella aestuarina
KEGG pathway fae00450
Class: Metabolism > Metabolism of other amino acids
